# Glycoside Hydrolase family GH5_55

CAZy family.
Mechanism: Retaining e
Clan: GH-A
3D Structure Status: ( β / α ) 8 barrel
Catalytic Nucleophile/Base: Glu (experimental)
Catalytic Proton Donor: Glu (experimental)
Note: Once known as cellulase family A; many members have been assigned to subfamilies as described by Aspeborg et al. (2012) BMC Evol Biol. 12(1):186 (PMID: 22992189).

Activities (name, then the residues and bonds around the reacting bond, then the reactant):
EC 3.2.1.4: cellulose endo-b-1,4-glucosidase bDGlcp 1,4 bDGlcp 1,4 bDGlcp 1,4 bDGlcp H2O
EC 3.2.1.78: mannan endo-b-1,4-mannosidase bDManp 1,4 bDManp 1,4 bDManp 1,4 bDManp H2O
Characterized enzymes:
β-mannanase (CtMan5A;Cthe_0821) (Man5A), EC 3.2.1.78 - Acetivibrio thermocellus ATCC 27405; GenBank ABN52056.1; UniProt A3DDM7
endoglucanase G (EngG; Clocel_2600), EC 3.2.1.4 - Clostridium cellulovorans 743B; GenBank ADL52309.1; UniProt D9SQV3